Organism: Sorghum bicolor
Source: SorghumCyc 1.0.1 (computationally predicted pathway/genome database)

Reaction steps:
1. cytidine + GTP => CMP + GDP (EC 2.7.1.-)
   no enzyme is linked to this step in the database
2. ATP + CMP => ADP + CDP (EC 2.7.4.14)
   no enzyme is linked to this step in the database
3. CDP + ATP => CTP + ADP (EC 2.7.4.6)
   no enzyme is linked to this step in the database
4. H2O + cytidine => ammonia + uridine (EC 3.5.4.5)
   enzyme: cytidine deaminase, putative, encoded by Sb0011s015110.1 (SB0011S015110.1), Sb08g014967.1 (SB08G014967.1), Sb03g032720.1 (SB03G032720.1)
5. phosphate + uridine => ribose-1-phosphate + uracil (EC 2.4.2.3)
   no enzyme is linked to this step in the database
6. H2O + cytosine => ammonia + uracil (EC 3.5.4.1)
   no enzyme is linked to this step in the database
7. 5-phosphoribosyl 1-pyrophosphate + uracil => diphosphate + UMP (EC 2.4.2.9)
   enzyme: uracil phosphoribosyltransferase, encoded by Sb08g023067.1 (SB08G023067.1), Sb07g026320.1 (SB07G026320.1), Sb04g000210.3 (SB04G000210.3), Sb04g000210.2 (SB04G000210.2), Sb04g000210.1 (SB04G000210.1), Sb02g029240.1 (SB02G029240.1)
   enzyme: uracil phosphoribosyltransferase, putative, expressed, encoded by Sb09g022320.1 (SB09G022320.1), Sb07g028510.1 (SB07G028510.1), Sb07g028510.2 (SB07G028510.2)
   follows step 5
8. uridine + GTP => UMP + GDP (EC 2.7.1.48)
   enzyme: carbamoyl-phosphate synthase small chain, putative, expressed, encoded by Sb03g011000.1 (SB03G011000.1), Sb04g030380.1 (SB04G030380.1), Sb04g030390.1 (SB04G030390.1)
   enzyme: ATP-binding cassette sub-family B member 10, mitochondrial precursor, putative, expressed, encoded by Sb03g011860.1 (SB03G011860.1), Sb03g023740.1 (SB03G023740.1), Sb03g028340.1 (SB03G028340.1), Sb03g031990.1 (SB03G031990.1), Sb03g032000.1 (SB03G032000.1), Sb03g032030.1 (SB03G032030.1), Sb03g033290.1 (SB03G033290.1), Sb03g037570.1 (SB03G037570.1), Sb03g038870.1 (SB03G038870.1), Sb03g043470.1 (SB03G043470.1), Sb03g043470.2 (SB03G043470.2), Sb03g043700.1 (SB03G043700.1), Sb03g047490.1 (SB03G047490.1), Sb02g003500.1 (SB02G003500.1), Sb02g009790.1 (SB02G009790.1), Sb02g011160.1 (SB02G011160.1), Sb02g011160.2 (SB02G011160.2), Sb02g019540.1 (SB02G019540.1), Sb02g034640.1 (SB02G034640.1), Sb02g034640.2 (SB02G034640.2), Sb02g036730.1 (SB02G036730.1), Sb02g039460.1 (SB02G039460.1), Sb02g040850.1 (SB02G040850.1), Sb01g004150.1 (SB01G004150.1), Sb01g005750.1 (SB01G005750.1), Sb01g005780.1 (SB01G005780.1), Sb01g007710.1 (SB01G007710.1), Sb01g011630.1 (SB01G011630.1), Sb01g017320.1 (SB01G017320.1), Sb10g001630.1 (SB10G001630.1), Sb10g001640.1 (SB10G001640.1), Sb10g030040.1 (SB10G030040.1), Sb09g002940.1 (SB09G002940.1), Sb09g022960.1 (SB09G022960.1), Sb09g024100.1 (SB09G024100.1), Sb09g027320.1 (SB09G027320.1), Sb09g027330.1 (SB09G027330.1), Sb09g029950.1 (SB09G029950.1), Sb08g001380.1 (SB08G001380.1), Sb08g004510.1 (SB08G004510.1), Sb08g007660.1 (SB08G007660.1), Sb08g014910.1 (SB08G014910.1), Sb01g030450.1 (SB01G030450.1), Sb07g003510.1 (SB07G003510.1), Sb07g003520.1 (SB07G003520.1), Sb07g023730.1 (SB07G023730.1), Sb07g025560.1 (SB07G025560.1), Sb01g048570.1 (SB01G048570.1), Sb06g018860.1 (SB06G018860.1), Sb06g020350.1 (SB06G020350.1), Sb06g022690.1 (SB06G022690.1), Sb06g025220.1 (SB06G025220.1), Sb06g026530.1 (SB06G026530.1), Sb06g030350.1 (SB06G030350.1), Sb05g002110.1 (SB05G002110.1), Sb05g004610.1 (SB05G004610.1), Sb01g034520.1 (SB01G034520.1), Sb04g002220.1 (SB04G002220.1), Sb04g002220.2 (SB04G002220.2), Sb04g006087.1 (SB04G006087.1), Sb04g006090.1 (SB04G006090.1), Sb04g006100.1 (SB04G006100.1), Sb04g008045.1 (SB04G008045.1), Sb04g022480.1 (SB04G022480.1), Sb04g026490.1 (SB04G026490.1), Sb04g031170.1 (SB04G031170.1), Sb04g031570.1 (SB04G031570.1), Sb04g036570.1 (SB04G036570.1), Sb04g038450.1 (SB04G038450.1), Sb01g039110.1 (SB01G039110.1)
   enzyme: dephospho-CoA kinase, putative, expressed, encoded by Sb03g014440.1 (SB03G014440.1), Sb07g021590.1 (SB07G021590.1)
   enzyme: cell division protein ftsY, putative, expressed, encoded by Sb03g046390.1 (SB03G046390.1)
   enzyme: expressed protein, encoded by Sb02g012650.1 (SB02G012650.1), Sb06g005690.1 (SB06G005690.1), Sb06g005700.1 (SB06G005700.1), Sb04g037420.1 (SB04G037420.1), Sb04g037420.2 (SB04G037420.2)
   enzyme: uridine/cytidine kinase-like 1, putative, expressed, encoded by Sb02g029240.1 (SB02G029240.1), Sb08g023067.1 (SB08G023067.1), Sb07g026320.1 (SB07G026320.1), Sb04g000210.1 (SB04G000210.1), Sb04g000210.2 (SB04G000210.2), Sb04g000210.3 (SB04G000210.3)
   enzyme: plant disease resistant protein, putative, encoded by Sb02g033340.1 (SB02G033340.1)
   enzyme: ABC-2 type transporter family protein, expressed, encoded by Sb01g046620.1 (SB01G046620.1), Sb10g023730.1 (SB10G023730.1), Sb10g023740.1 (SB10G023740.1), Sb10g023750.1 (SB10G023750.1), Sb07g004390.1 (SB07G004390.1), Sb05g004940.1 (SB05G004940.1)
   enzyme: ATPase, coupled to transmembrane movement of substances, putative, expressed, encoded by Sb01g020835.1 (SB01G020835.1), Sb10g020390.1 (SB10G020390.1), Sb06g002300.1 (SB06G002300.1), Sb04g037470.1 (SB04G037470.1)
   enzyme: UMP-CMP kinase family protein, expressed, encoded by Sb10g000910.1 (SB10G000910.1), Sb07g028830.1 (SB07G028830.1), Sb04g034900.1 (SB04G034900.1)
   enzyme: protein Kinase C630.09c, putative, expressed, encoded by Sb09g000560.1 (SB09G000560.1)
   enzyme: ATP binding protein, putative, expressed, encoded by Sb08g020570.1 (SB08G020570.1)
   enzyme: adenylate kinase, putative, expressed, encoded by Sb06g000495.1 (SB06G000495.1)
   enzyme: phosphoribulokinase, chloroplast precursor, putative, expressed, encoded by Sb06g027270.1 (SB06G027270.1), Sb04g030950.1 (SB04G030950.1), Sb04g030950.2 (SB04G030950.2)
   enzyme: NBS-LRR disease resistance protein, putative, expressed, encoded by Sb05g008160.1 (SB05G008160.1)
   enzyme: ATP-dependent transporter ycf16, putative, expressed, encoded by Sb01g036300.1 (SB01G036300.1), Sb01g036300.2 (SB01G036300.2)
   follows step 4

Genes (123): Sb0011s015110.1, Sb08g014967.1, Sb03g032720.1, Sb08g023067.1, Sb07g026320.1, Sb04g000210.3, Sb04g000210.2, Sb04g000210.1, Sb02g029240.1, Sb09g022320.1, Sb07g028510.1, Sb07g028510.2, Sb03g011000.1, Sb03g011860.1, Sb03g014440.1, Sb03g023740.1, Sb03g028340.1, Sb03g031990.1, Sb03g032000.1, Sb03g032030.1, Sb03g033290.1, Sb03g037570.1, Sb03g038870.1, Sb03g043470.1, Sb03g043470.2, Sb03g043700.1, Sb03g046390.1, Sb03g047490.1, Sb02g003500.1, Sb02g009790.1, Sb02g011160.1, Sb02g011160.2, Sb02g012650.1, Sb02g019540.1, Sb02g033340.1, Sb02g034640.1, Sb02g034640.2, Sb02g036730.1, Sb02g039460.1, Sb02g040850.1, Sb01g046620.1, Sb01g004150.1, Sb01g005750.1, Sb01g005780.1, Sb01g007710.1, Sb01g011630.1, Sb01g017320.1, Sb01g020835.1, Sb10g000910.1, Sb10g001630.1, Sb10g001640.1, Sb10g020390.1, Sb10g023730.1, Sb10g023740.1, Sb10g023750.1, Sb10g030040.1, Sb09g000560.1, Sb09g002940.1, Sb09g022960.1, Sb09g024100.1, Sb09g027320.1, Sb09g027330.1, Sb09g029950.1, Sb08g001380.1, Sb08g004510.1, Sb08g007660.1, Sb08g014910.1, Sb01g030450.1, Sb08g020570.1, Sb07g003510.1, Sb07g003520.1, Sb07g004390.1, Sb07g021590.1, Sb07g023730.1, Sb07g025560.1, Sb07g028830.1, Sb06g000495.1, Sb01g048570.1, Sb06g002300.1, Sb06g005690.1, Sb06g005700.1, Sb06g018860.1, Sb06g020350.1, Sb06g022690.1, Sb06g025220.1, Sb06g026530.1, Sb06g027270.1, Sb06g030350.1, Sb05g002110.1, Sb05g004610.1, Sb05g004940.1, Sb01g034520.1, Sb05g008160.1, Sb04g002220.1, Sb04g002220.2, Sb01g036300.1, Sb01g036300.2, Sb04g006087.1, Sb04g006090.1, Sb04g006100.1, Sb04g008045.1, Sb04g022480.1, Sb04g026490.1, Sb04g030380.1, Sb04g030390.1, Sb04g030950.1, Sb04g030950.2, Sb04g031170.1, Sb04g031570.1, Sb04g034900.1, Sb04g036570.1, Sb04g037420.1, Sb04g037420.2, Sb04g037470.1, Sb04g038450.1, Sb01g039110.1, Sb09g030840.1, Sb09g030860.1, Sb09g030860.2, Sb08g017600.1, Sb04g023350.1, Sb02g033710.1, Sb01g028830.1

Pathway name: salvage pathways of pyrimidine ribonucleotides

Identifier: PWY0-163
Synonyms: pyrimidine ribonucleotide/ribonucleoside metabolism
Pathway class: Pyrimidine Nucleotide Biosynthesis
Linked pathways: UMP -> de novo biosynthesis of pyrimidine ribonucleotides
Expected taxonomic range: Eukaryota; Bacteria; Archaea
Evidence: computational
